Glycolysis in Treponema succinifaciens DSM 2489

Class: Carbohydrate degradation. Proteins placed by automatic annotation (unreviewed entries).

Sub-pathway: D-glyceraldehyde 3-phosphate and glycerone phosphate from D-glucose
Step 1 of 4: hexokinase (EC 2.7.1.1). Genes: Tresu_1557 (F2NT05)
  D-fructose + ATP = D-fructose 6-phosphate + ADP + H(+) [RHEA:16125]
Step 2 of 4: glucose-6-phosphate isomerase (EC 5.3.1.9). Genes: pgi (Tresu_0984, F2NUS3)
  alpha-D-glucose 6-phosphate = beta-D-fructose 6-phosphate [RHEA:11816]
Step 3 of 4: 6-phosphofructokinase (EC 2.7.1.11). Genes: pfkA (Tresu_0342, F2NV64)
  beta-D-fructose 6-phosphate + ATP = beta-D-fructose 1,6-bisphosphate + ADP + H(+) [RHEA:16109]
Step 3 of 4: 6-phosphofructokinase (EC 2.7.1.11); diphosphate--fructose-6-phosphate 1-phosphotransferase (EC 2.7.1.90). Genes: pfkA (Tresu_2204, F2NWF2)
  beta-D-fructose 6-phosphate + ATP = beta-D-fructose 1,6-bisphosphate + ADP + H(+) [RHEA:16109]
  beta-D-fructose 6-phosphate + diphosphate = beta-D-fructose 1,6-bisphosphate + phosphate + H(+) [RHEA:13613]

Sub-pathway: D-glyceraldehyde 3-phosphate from glycerone phosphate
Step 1 of 1: triose-phosphate isomerase (EC 5.3.1.1). Genes: tpiA (Tresu_0969, F2NUQ8)
  D-glyceraldehyde 3-phosphate = dihydroxyacetone phosphate [RHEA:18585]

Sub-pathway: pyruvate from D-glyceraldehyde 3-phosphate
Step 2 of 5: phosphoglycerate kinase (EC 2.7.2.3). Genes: pgk (Tresu_1661, F2NSC2)
  (2R)-3-phosphoglycerate + ATP = (2R)-3-phospho-glyceroyl phosphate + ADP [RHEA:14801]
Step 3 of 5: phosphoglycerate mutase (2,3-diphosphoglycerate-dependent) (EC 5.4.2.11); phosphoglycerate mutase (2,3-diphosphoglycerate-independent) (EC 5.4.2.12). Genes: Tresu_2007 (F2NW25)
  (2R)-2-phosphoglycerate = (2R)-3-phosphoglycerate [RHEA:15901]
Step 4 of 5: phosphopyruvate hydratase (EC 4.2.1.11). Genes: eno (Tresu_2336, F2NWL0)
  (2R)-2-phosphoglycerate = phosphoenolpyruvate + H2O [RHEA:10164]
Step 5 of 5: pyruvate kinase (EC 2.7.1.40). Genes: Tresu_0490 (F2NXX0)
  pyruvate + ATP = phosphoenolpyruvate + ADP + H(+) [RHEA:18157]
